A KEGG organism pathway
Organism: Chenopodium quinoa (quinoa) (Eukaryotes > Plants > Eudicots > Goosefoot family)
The steps and any description are KEGG's general ones. This genome's genes are matched to them by orthology.

Reaction sequence 1:
1) CO2 + D-Ribulose 1,5-bisphosphate => 3-Phospho-D-glycerate. D-Ribulose 1,5-bisphosphate + CO2 + H2O <=> 2 3-Phospho-D-glycerate (R00024, EC 4.1.1.39). Catalysed by ribulose-bisphosphate carboxylase large chain: rbcL (32958948); ribulose-bisphosphate carboxylase small chain: 110734228, 110735075, 110720402, 110720403, 110720405, 110728202, 110728204, 110728206, 110700721.
2) 3-Phospho-D-glycerate => 3-Phospho-D-glyceroyl phosphate. ATP + 3-Phospho-D-glycerate <=> ADP + 3-Phospho-D-glyceroyl phosphate (R01512, EC 2.7.2.3). Catalysed by phosphoglycerate kinase: 110690292, 110713524, 110717206, 110722395, 110722396, 110728752, 110685595.
3) 3-Phospho-D-glyceroyl phosphate => D-Glyceraldehyde 3-phosphate. D-Glyceraldehyde 3-phosphate + Orthophosphate + NAD+ <=> 3-Phospho-D-glyceroyl phosphate + NADH + H+ (R01061, EC 1.2.1.12). Catalysed by glyceraldehyde 3-phosphate dehydrogenase (phosphorylating): 110697499, 110710411, 110712417, 110702866, 110722419. Alternatively: D-Glyceraldehyde 3-phosphate + Orthophosphate + NADP+ <=> 3-Phospho-D-glyceroyl phosphate + NADPH + H+ (R01063, EC 1.2.1.13). Catalysed by glyceraldehyde-3-phosphate dehydrogenase (NADP+) (phosphorylating): 110700727, 110685524, 110711214.
4) D-Glyceraldehyde 3-phosphate <=> Glycerone phosphate (R01015, EC 5.3.1.1). Catalysed by triosephosphate isomerase (TIM): 110739768, 110733287, 110688416, 110718584, 110715298, 110684055.
5) D-Glyceraldehyde 3-phosphate + Glycerone phosphate => D-Fructose 1,6-bisphosphate. D-Fructose 1,6-bisphosphate <=> Glycerone phosphate + D-Glyceraldehyde 3-phosphate (R01068, EC 4.1.2.13). Catalysed by fructose-bisphosphate aldolase, class I: 110705177, 110736667, 110711044, 110718872, 110729347, 110729370, 110707065, 110701331, 110709420, 110712767, 110712768, 110695777.
6) D-Fructose 1,6-bisphosphate => D-Fructose 6-phosphate. D-Fructose 1,6-bisphosphate + H2O <=> D-Fructose 6-phosphate + Orthophosphate (R00762, EC 3.1.3.11). Catalysed by fructose-1,6-bisphosphatase I: 110737921, 110735721, 110740069, 110716244, 110724145, 110725867.
7) D-Fructose 6-phosphate + D-Glyceraldehyde 3-phosphate <=> D-Erythrose 4-phosphate + D-Xylulose 5-phosphate (R01067, EC 2.2.1.1). Catalysed by transketolase: 110738065, 110714594, 110697188, 110721444.
8) D-Erythrose 4-phosphate + Glycerone phosphate => Sedoheptulose 1,7-bisphosphate. Sedoheptulose 1,7-bisphosphate <=> Glycerone phosphate + D-Erythrose 4-phosphate (R01829, EC 4.1.2.13). Catalysed by fructose-bisphosphate aldolase, class I: 110705177, 110736667, 110711044, 110718872, 110729347, 110729370, 110707065, 110701331, 110709420, 110712767, 110712768, 110695777.
9) From the product of step 7: D-Erythrose 4-phosphate + D-Fructose 6-phosphate => Sedoheptulose 7-phosphate + D-Glyceraldehyde 3-phosphate. Sedoheptulose 7-phosphate + D-Glyceraldehyde 3-phosphate <=> D-Erythrose 4-phosphate + D-Fructose 6-phosphate (R08575, EC 2.2.1.2). Catalysed by transaldolase: 110711936, 110732741, 110690455, 110704612.
10) From the product of step 8: Sedoheptulose 1,7-bisphosphate => Sedoheptulose 7-phosphate. Sedoheptulose 1,7-bisphosphate + H2O <=> Sedoheptulose 7-phosphate + Orthophosphate (R01845, EC 3.1.3.37). Catalysed by sedoheptulose-bisphosphatase: 110733398, 110699228.
11) Sedoheptulose 7-phosphate + D-Glyceraldehyde 3-phosphate <=> D-Ribose 5-phosphate + D-Xylulose 5-phosphate (R01641, EC 2.2.1.1). Catalysed by transketolase: 110738065, 110714594, 110697188, 110721444.
12) D-Ribose 5-phosphate <=> D-Ribulose 5-phosphate (R01056, EC 5.3.1.6). Catalysed by ribose 5-phosphate isomerase A: 110736796, 110708736, 110737112, 110708405.
13) From the product of step 11: D-Xylulose 5-phosphate => D-Ribulose 5-phosphate. D-Ribulose 5-phosphate <=> D-Xylulose 5-phosphate (R01529, EC 5.1.3.1). Catalysed by ribulose-phosphate 3-epimerase: 110734202, 110735068, 110700624, 110726421.
14) D-Ribulose 5-phosphate => D-Ribulose 1,5-bisphosphate. ATP + D-Ribulose 5-phosphate <=> ADP + D-Ribulose 1,5-bisphosphate (R01523, EC 2.7.1.19). Catalysed by phosphoribulokinase: 110732642, 110730081.

Reaction sequence 2:
1) Phosphoenolpyruvate => Oxaloacetate. Orthophosphate + Oxaloacetate <=> H2O + Phosphoenolpyruvate + CO2 (R00345, EC 4.1.1.31). Catalysed by phosphoenolpyruvate carboxylase: 110686221, 110735356, 110737782, 110720234, 110685976, 110691154.
2) Oxaloacetate <=> L-Aspartate. L-Aspartate + 2-Oxoglutarate <=> Oxaloacetate + L-Glutamate (R00355, EC 2.6.1.1). Catalysed by aspartate aminotransferase, cytoplasmic: 110702107, 110707768, 110705616, 110691006; aspartate aminotransferase, mitochondrial: 110719128, 110699711.
3) L-Aspartate <=> Oxaloacetate. Reaction R00355 (110702107, 110707768, 110705616, 110691006, 110719128, 110699711), as in step 2 of reaction sequence 2.
4) Oxaloacetate => (S)-Malate. (S)-Malate + NAD+ <=> Oxaloacetate + NADH + H+ (R00342, EC 1.1.1.37). Catalysed by malate dehydrogenase: 110721337, 110703738, 110718311, 110714132, 110689431; malate dehydrogenase: 110686158, 110737759, 110700602, 110722334, 110726448, 110686902, 110689818, 110728589.
5) (S)-Malate => Pyruvate. (S)-Malate + NAD+ <=> Pyruvate + CO2 + NADH + H+ (R00214, EC 1.1.1.39). Catalysed by malate dehydrogenase (decarboxylating): 110685325, 110685327, 110720454, 110721588, 110713881, 110725120.
6) Pyruvate <=> L-Alanine. L-Alanine + 2-Oxoglutarate <=> Pyruvate + L-Glutamate (R00258, EC 2.6.1.2). Catalysed by alanine transaminase: 110726705, 110726706, 110688024; glutamate--glyoxylate aminotransferase: 110709241, 110712582.
7) L-Alanine <=> Pyruvate. Reaction R00258 (110726705, 110726706, 110688024, 110709241, 110712582), as in step 6 of reaction sequence 2.
8) Pyruvate => Phosphoenolpyruvate. ATP + Pyruvate + Orthophosphate <=> AMP + Phosphoenolpyruvate + Diphosphate (R00206, EC 2.7.9.1). Catalysed by pyruvate, orthophosphate dikinase: 110719952, 110690041.

Reaction sequence 3:
1) Phosphoenolpyruvate => Oxaloacetate. Reaction R00345 (110686221, 110735356, 110737782, 110720234, 110685976, 110691154), as in step 1 of reaction sequence 2.
2) Oxaloacetate => (S)-Malate. (S)-Malate + NADP+ <=> Oxaloacetate + NADPH + H+ (R00343, EC 1.1.1.82). Catalysed by malate dehydrogenase (NADP+): 110698354, 110726180.
3) (S)-Malate <=> Pyruvate + CO2. (S)-Malate + NADP+ <=> Pyruvate + CO2 + NADPH + H+ (R00216, EC 1.1.1.40). Catalysed by malate dehydrogenase (oxaloacetate-decarboxylating)(NADP+): 110715612, 110696232, 110696234, 110707699, 110705538, 110729863, 110690951.
4) Pyruvate => Phosphoenolpyruvate. Reaction R00206 (110719952, 110690041), as in step 8 of reaction sequence 2.

Further reactions:
- Oxaloacetate => Phosphoenolpyruvate. ATP + Oxaloacetate <=> ADP + Phosphoenolpyruvate + CO2 (R00341, EC 4.1.1.49). Catalysed by phosphoenolpyruvate carboxykinase (ATP): 110706401, 110713391.

Compounds on the reference map, across all species:
H2O; CO2; Pyruvate; Oxaloacetate; L-Alanine; L-Aspartate; Phosphoenolpyruvate; D-Fructose 6-phosphate; Glycerone phosphate; D-Ribose 5-phosphate; D-Glyceraldehyde 3-phosphate; (S)-Malate; 3-Phospho-D-glycerate; D-Ribulose 5-phosphate; D-Xylulose 5-phosphate; 3-Phospho-D-glyceroyl phosphate; D-Erythrose 4-phosphate; D-Fructose 1,6-bisphosphate; Sedoheptulose 1,7-bisphosphate; D-Ribulose 1,5-bisphosphate; Sedoheptulose 7-phosphate

This pathway is Carbon fixation in photosynthetic organisms - Chenopodium quinoa (quinoa).
KEGG pathway cqi00710
Class: Metabolism > Energy metabolism

Modules complete in this genome:
- C4-dicarboxylic acid cycle, phosphoenolpyruvate carboxykinase type (M00170)
- C4-dicarboxylic acid cycle, NAD - malic enzyme type (M00171)
- C4-dicarboxylic acid cycle, NADP - malic enzyme type (M00172)
- CAM (Crassulacean acid metabolism), dark (M00168)
- Reductive pentose phosphate cycle (Calvin cycle) (M00165)
- CAM (Crassulacean acid metabolism), light (M00169)

Related pathways:
- Glycolysis / Gluconeogenesis; Phenylalanine, tyrosine and tryptophan biosynthesis; Glyoxylate and dicarboxylate metabolism
